# Lipid metabolism > fatty acid biosynthesis > citrate shuttle > MPC pyruvate carrier complex

Organism: Zostera marina
Source: MapMan bin assignment (PLAZA 5.0)

Lipid metabolism > fatty acid biosynthesis > citrate shuttle > MPC pyruvate carrier complex > component MPC1 (1):
Zosma03g22030

Lipid metabolism > fatty acid biosynthesis > citrate shuttle > MPC pyruvate carrier complex > component MPC2 (1):
Zosma05g29750

Identifier: 5.1.1.5
Parent bin: Lipid metabolism > fatty acid biosynthesis > citrate shuttle
Child terms with annotated genes: Lipid metabolism > fatty acid biosynthesis > citrate shuttle > MPC pyruvate carrier complex > component MPC1 (1); Lipid metabolism > fatty acid biosynthesis > citrate shuttle > MPC pyruvate carrier complex > component MPC2 (1)
